Pathway: Phenylalanine metabolism - Brachybacterium huguangmaarense
KEGG pathway bhq00360
Organism: Brachybacterium huguangmaarense (Prokaryotes > Bacteria > Actinomycetota > Brachybacterium)
Genes are placed on KEGG's reference pathway by orthology. The organism may not use every step.
Class: Metabolism > Amino acid metabolism

[Reactions]
trans-Cinnamate => cis-3-(3-Carboxyethenyl)-3,5-cyclohexadiene-1,2-diol. trans-Cinnamate + Oxygen + NADH + H+ <=> cis-3-(3-Carboxyethenyl)-3,5-cyclohexadiene-1,2-diol + NAD+ (R06783, EC 1.14.12.19). Catalysed by 3-phenylpropionate/trans-cinnamate dioxygenase ferredoxin component: BRM3_12725.
Phenylpropanoate => cis-3-(Carboxy-ethyl)-3,5-cyclo-hexadiene-1,2-diol. Phenylpropanoate + Oxygen + NADH + H+ <=> cis-3-(Carboxy-ethyl)-3,5-cyclo-hexadiene-1,2-diol + NAD+ (R06782, EC 1.14.12.19). Catalysed by 3-phenylpropionate/trans-cinnamate dioxygenase ferredoxin component: BRM3_12725.
Phenylpyruvate <=> L-Phenylalanine. L-Phenylalanine + 2-Oxoglutarate <=> Phenylpyruvate + L-Glutamate (R00694, EC 2.6.1.1, 2.6.1.9). Catalysed by aspartate aminotransferase: BRM3_00835; histidinol-phosphate aminotransferase: BRM3_06280, BRM3_07940.
